Organism: Spirodela polyrhiza
Source: MapMan bin assignment (PLAZA 5.0)

Coat protein I (COPI) coatomer machinery (10):
Spipo16G0006900, Spipo9G0022000, Spipo3G0102500, Spipo13G0056100, Spipo9G0006700, Spipo8G0008800, Spipo29G0021400, Spipo10G0055900, Spipo8G0022300, Spipo17G0018000

Protein cargo receptor activities (11):
Spipo18G0038800, Spipo8G0071500, Spipo10G0000400, Spipo13G0028200, Spipo12G0001300, Spipo6G0055100, Spipo9G0064200, Spipo18G0019300, Spipo7G0015300, Spipo8G0025600, Spipo15G0009800

Tethering (12):
Spipo21G0022900, Spipo1G0081200, Spipo29G0010800, Spipo1G0121100, Spipo12G0000700, Spipo11G0002600, Spipo16G0023200, Spipo8G0044500, Spipo20G0034500, Spipo5G0060500, Spipo1G0102200, Spipo2G0032300

MapMan bin: Vesicle trafficking > Golgi-ER retrograde trafficking
Identifier: 22.2
Parent bin: Vesicle trafficking
Child terms with annotated genes: Vesicle trafficking > Golgi-ER retrograde trafficking > Coat protein I (COPI) coatomer machinery (10); Vesicle trafficking > Golgi-ER retrograde trafficking > protein cargo receptor activities (11); Vesicle trafficking > Golgi-ER retrograde trafficking > vesicle tethering (12)
